Histidine metabolism - Bacillus stercoris
KEGG pathway bstr00340
Organism: Bacillus stercoris (Prokaryotes > Bacteria > Bacilli > Bacillus)
Projected from a reference pathway through KEGG orthologs, so not all of it need apply to this organism.
Class: Metabolism > Amino acid metabolism

## Histidine biosynthesis, PRPP => histidine (module M00026, complete in this genome)
1) 5-Phospho-alpha-D-ribose 1-diphosphate <=> 1-(5-Phospho-D-ribosyl)-ATP. 1-(5-Phospho-D-ribosyl)-ATP + Diphosphate <=> ATP + 5-Phospho-alpha-D-ribose 1-diphosphate (R01071, EC 2.4.2.17). Catalysed by ATP phosphoribosyltransferase: hisG (QI003_20935); ATP phosphoribosyltransferase regulatory subunit: hisZ (QI003_20940).
2) 1-(5-Phospho-D-ribosyl)-ATP => Phosphoribosyl-AMP. 1-(5-Phospho-D-ribosyl)-ATP + H2O <=> Phosphoribosyl-AMP + Diphosphate (R04035, EC 3.6.1.31). Catalysed by phosphoribosyl-AMP cyclohydrolase / phosphoribosyl-ATP pyrophosphohydrolase: hisIE (QI003_20905).
3) Phosphoribosyl-AMP => 5-(5-Phospho-D-ribosylaminoformimino)-1-(5-phosphoribosyl)-imidazole-4-carboxamide. Phosphoribosyl-AMP + H2O <=> 5-(5-Phospho-D-ribosylaminoformimino)-1-(5-phosphoribosyl)-imidazole-4-carboxamide (R04037, EC 3.5.4.19). Catalysed by phosphoribosyl-AMP cyclohydrolase / phosphoribosyl-ATP pyrophosphohydrolase: hisIE.
4) 5-(5-Phospho-D-ribosylaminoformimino)-1-(5-phosphoribosyl)-imidazole-4-carboxamide <=> N-(5'-Phospho-D-1'-ribulosylformimino)-5-amino-1-(5''-phospho-D-ribosyl)-4-imidazolecarboxamide (R04640, EC 5.3.1.16). Catalysed by phosphoribosylformimino-5-aminoimidazole carboxamide ribotide isomerase: hisA (QI003_20915).
5) N-(5'-Phospho-D-1'-ribulosylformimino)-5-amino-1-(5''-phospho-D-ribosyl)-4-imidazolecarboxamide => D-erythro-1-(Imidazol-4-yl)glycerol 3-phosphate. N-(5'-Phospho-D-1'-ribulosylformimino)-5-amino-1-(5''-phospho-D-ribosyl)-4-imidazolecarboxamide + L-Glutamine <=> D-erythro-1-(Imidazol-4-yl)glycerol 3-phosphate + 1-(5'-Phosphoribosyl)-5-amino-4-imidazolecarboxamide + L-Glutamate (R04558, EC 4.3.2.10). Catalysed by imidazole glycerol-phosphate synthase subunit HisF: hisF (QI003_20910); imidazole glycerol-phosphate synthase subunit HisH: hisH (QI003_20920).
6) D-erythro-1-(Imidazol-4-yl)glycerol 3-phosphate => 3-(Imidazol-4-yl)-2-oxopropyl phosphate. D-erythro-1-(Imidazol-4-yl)glycerol 3-phosphate <=> 3-(Imidazol-4-yl)-2-oxopropyl phosphate + H2O (R03457, EC 4.2.1.19). Catalysed by imidazoleglycerol-phosphate dehydratase: hisB (QI003_20925).
7) 3-(Imidazol-4-yl)-2-oxopropyl phosphate <=> L-Histidinol phosphate. L-Histidinol phosphate + 2-Oxoglutarate <=> 3-(Imidazol-4-yl)-2-oxopropyl phosphate + L-Glutamate (R03243, EC 2.6.1.9). Catalysed by histidinol-phosphate aminotransferase: hisC (QI003_11230), hisC (QI003_14660).
8) L-Histidinol phosphate => L-Histidinol. L-Histidinol phosphate + H2O <=> L-Histidinol + Orthophosphate (R03013, EC 3.1.3.15). Catalysed by histidinol-phosphatase (PHP family): hisJ (QI003_18015).
9) L-Histidinol => L-Histidinal. L-Histidinol + NAD+ <=> L-Histidinal + NADH + H+ (R03012, EC 1.1.1.23). Catalysed by histidinol dehydrogenase: hisD (QI003_20930).
10) L-Histidinal => L-Histidine. L-Histidinal + H2O + NAD+ <=> L-Histidine + NADH + H+ (R01163, EC 1.1.1.23). Catalysed by histidinol dehydrogenase: hisD.

## Histidine degradation, histidine => N-formiminoglutamate => glutamate (module M00045, complete in this genome)
1) L-Histidine => Urocanate. L-Histidine <=> Urocanate + Ammonia (R01168, EC 4.3.1.3). Catalysed by histidine ammonia-lyase: hutH (QI003_23240).
2) Urocanate => 4-Imidazolone-5-propanoate. 4-Imidazolone-5-propanoate <=> Urocanate + H2O (R02914, EC 4.2.1.49). Catalysed by urocanate hydratase: hutU (QI003_23245).
3) 4-Imidazolone-5-propanoate => N-Formimino-L-glutamate. 4-Imidazolone-5-propanoate + H2O <=> N-Formimino-L-glutamate (R02288, EC 3.5.2.7). Catalysed by imidazolonepropionase: hutI (QI003_23250).
4) N-Formimino-L-glutamate => N-Formyl-L-glutamate. Reaction R02286. No gene is listed for this step.
5) N-Formyl-L-glutamate => L-Glutamate. Reaction R00525. No gene is listed for this step.
* Alternative to steps 4-5: N-Formimino-L-glutamate => L-Glutamate. N-Formimino-L-glutamate + H2O <=> L-Glutamate + Formamide (R02285, EC 3.5.3.8). Catalysed by formiminoglutamase: hutG (QI003_23255).

## Further reactions
* Imidazole-4-acetaldehyde => Imidazole-4-acetate. Imidazole-4-acetaldehyde + NAD+ + H2O <=> Imidazole-4-acetate + NADH + H+ (R04065, EC 1.2.1.3). Catalysed by aldehyde dehydrogenase (NAD+): ywdH (QI003_22485), aldY (QI003_22945), aldX (QI003_23500), dhaS (QI003_10450), dhaS (QI003_13880).
* N-Methylhistamine => Methylimidazole acetaldehyde. N-Methylhistamine + H2O + Oxygen <=> Methylimidazole acetaldehyde + Ammonia + Hydrogen peroxide (R04674, EC 1.4.3.4). Catalysed by monoamine oxidase: QI003_10200, QI003_13630.

## Modules complete in this genome
* Histidine biosynthesis, PRPP => histidine (M00026)
* Histidine degradation, histidine => N-formiminoglutamate => glutamate (M00045)
